Organism: Rhodospirillum rubrum ATCC 11170. Proteins placed by automatic annotation (unreviewed entries).

Member: 4-hydroxybenzoate polyprenyltransferase (EC 2.5.1.39). Genes: ubiA (Rru_A0572, Q2RWW9)
  all-trans-octaprenyl diphosphate + 4-hydroxybenzoate = 4-hydroxy-3-(all-trans-octaprenyl)benzoate + diphosphate [RHEA:27782]
Member: 2-methoxy-6-polyprenyl-1,4-benzoquinol methylase (EC 2.1.1.201); demethylmenaquinone methyltransferase (EC 2.1.1.163). Genes: ubiE (Rru_A3798, Q2RMQ3)
  a 2-methoxy-6-(all-trans-polyprenyl)benzene-1,4-diol + S-adenosyl-L-methionine = a 5-methoxy-2-methyl-3-(all-trans-polyprenyl)benzene-1,4-diol + S-adenosyl-L-homocysteine + H(+) [RHEA:28286]
  a 2-demethylmenaquinol + S-adenosyl-L-methionine = a menaquinol + S-adenosyl-L-homocysteine + H(+) [RHEA:42640]
Other members. Genes: Rru_A3797 (Q2RMQ4), ubiU (Rru_A2525, Q2RRC0), ubiV (Rru_A2524, Q2RRC1)

Pathway: ubiquinone biosynthesis (cofactor biosynthesis) in Rhodospirillum rubrum ATCC 11170.
